Bacterial invasion of epithelial cells - Podospora bellae-mahoneyi
KEGG pathway pbel05100
Organism: Podospora bellae-mahoneyi (Eukaryotes > Fungi > Ascomycetes > Sordariomycetes)
The steps and any description are KEGG's general ones. This genome's genes are matched to them by orthology.
Only part of this genome's gene assignments is listed here.
Class: Human Diseases > Infectious disease: bacterial

Many pathogenic bacteria can invade phagocytic and non-phagocytic cells and colonize them intracellularly, then become disseminated to other cells. Invasive bacteria induce their own uptake by non-phagocytic host cells (e.g. epithelial cells) using two mechanisms referred to as zipper model and trigger model. Listeria, Staphylococcus, Streptococcus, and Yersinia are examples of bacteria that enter using the zipper model. These bacteria express proteins on their surfaces that interact with cellular receptors, initiating signalling cascades that result in close apposition of the cellular membrane around the entering bacteria. Shigella and Salmonella are the examples of bacteria entering cells using the trigger model. These bacteria use type III secretion systems to inject protein effectors that interact with the actin cytoskeleton.

Genes
  RAC1 (QC761_119070): Ras-related C3 botulinum toxin substrate 1 [K04392]
  cdc42 (QC761_709860): GTPase Cdc42 [K04393]
  RHO1 (QC761_307060): Ras homolog gene family, member A [K04513]
  CHC1 (QC761_108320): clathrin heavy chain [K04646]
  ARC15 (QC761_604010): actin related protein 2/3 complex, subunit 5 [K05754]
  ARC19 (QC761_120940): actin related protein 2/3 complex, subunit 4 [K05755]
  ARC18 (QC761_502810): actin related protein 2/3 complex, subunit 3 [K05756]
  arc1 (QC761_107210): actin related protein 2/3 complex, subunit 1A/1B [K05757]
  ARC35 (QC761_117600): actin related protein 2/3 complex, subunit 2 [K05758]
  QC761_600810: hypothetical protein [K13728]
  CDC10 (QC761_305760): septin 3/9/12 [K16938]
  ARP2_1 (QC761_213930): actin-related protein 2 [K17260]
  ARP3 (QC761_307470): actin-related protein 3 [K18584]
